A KEGG organism pathway
Organism: Bradyrhizobium lupini (Prokaryotes > Bacteria > Alphaproteobacteria > Bradyrhizobium)
Derived from the reference map by orthology, which does not show that the pathway is active here.
Only part of this genome's gene assignments is listed here.

[Reactions]
  Maleic acid <=> Fumarate (R01087, EC 5.2.1.1). Catalysed by maleate isomerase: AB3L03_04965.
  Iminoaspartate => Quinolinate. Quinolinate + 2 H2O + Orthophosphate <=> Iminoaspartate + Glycerone phosphate (R04292, EC 2.5.1.72). Catalysed by quinolinate synthase: nadA (AB3L03_08995).
  Quinolinate => Nicotinate D-ribonucleotide. Nicotinate D-ribonucleotide + Diphosphate + CO2 <=> Quinolinate + 5-Phospho-alpha-D-ribose 1-diphosphate (R03348, EC 2.4.2.19). Catalysed by nicotinate-nucleotide pyrophosphorylase (carboxylating): nadC (AB3L03_09005).
  6-Oxo-1,4,5,6-tetrahydronicotinate => 2-Formylglutarate. 6-Oxo-1,4,5,6-tetrahydronicotinate + 2 H2O <=> 2-Formylglutarate + Ammonia (R07984, EC 3.5.2.18). Catalysed by enamidase: AB3L03_03755.
  Nicotinate D-ribonucleotide <=> Nicotinate. Nicotinate D-ribonucleotide + Diphosphate + ADP + Orthophosphate <=> Nicotinate + 5-Phospho-alpha-D-ribose 1-diphosphate + ATP + H2O + H+ (R01724, EC 6.3.4.21). Catalysed by nicotinate phosphoribosyltransferase: pncB (AB3L03_10360).
  Nicotinate D-ribonucleotide => Nicotinate D-ribonucleoside. Nicotinate D-ribonucleotide + H2O <=> Nicotinate D-ribonucleoside + Orthophosphate (R03346, EC 3.1.3.5). Catalysed by 5'/3'-nucleotidase: surE (AB3L03_36705).
  Deamino-NAD+ => Nicotinate D-ribonucleotide. Deamino-NAD+ + H2O <=> AMP + Nicotinate D-ribonucleotide (R03004, EC 3.6.1.22, 3.6.1.9). Catalysed by NAD+ diphosphatase: nudC (AB3L03_19880); nucleoside triphosphate diphosphatase: mazG (AB3L03_00065).
  Nicotinamide => Nicotinate. Nicotinamide + H2O <=> Nicotinate + Ammonia (R01268, EC 3.5.1.19). Catalysed by nicotinamidase/pyrazinamidase: pncA (AB3L03_17425), pncA (AB3L03_37390).
  NAD+ => Nicotinamide D-ribonucleotide. NAD+ + H2O <=> AMP + Nicotinamide D-ribonucleotide (R00103, EC 3.6.1.22, 3.6.1.9). Catalysed by NAD+ diphosphatase: nudC; nucleoside triphosphate diphosphatase: mazG.
  Nicotinamide D-ribonucleotide => Nicotinamide-beta-riboside. Nicotinamide D-ribonucleotide + H2O <=> Nicotinamide-beta-riboside + Orthophosphate (R02323, EC 3.1.3.5). Catalysed by 5'/3'-nucleotidase: surE.

Name of this pathway: Nicotinate and nicotinamide metabolism - Bradyrhizobium lupini
KEGG pathway blup00760
Class: Metabolism > Metabolism of cofactors and vitamins
